MapMan bin: Cell cycle organisation > DNA replication > telomere replication > telomerase ribonucleoprotein complex > associated TERT:POT-interacting component ARM
Species: Brachypodium distachyon
Database: MapMan bin assignment (PLAZA 5.0)
Identifier: 13.2.5.1.3
Parent bin: Cell cycle organisation > DNA replication > telomere replication > telomerase ribonucleoprotein complex

Genes assigned to this bin (1):
- LOC100838593 (armadillo repeat-containing protein 6)
